# Valine, leucine and isoleucine degradation - Burkholderia gladioli ATCC 10248
KEGG pathway bgo00280
Organism: Burkholderia gladioli ATCC 10248 (Prokaryotes > Bacteria > Betaproteobacteria > Burkholderia)
Derived from the reference map by orthology, which does not show that the pathway is active here.
Class: Metabolism > Amino acid metabolism

Leucine degradation, leucine => acetoacetate + acetyl-CoA (module M00036, complete in this genome):
1) L-Leucine <=> 4-Methyl-2-oxopentanoate. L-Leucine + 2-Oxoglutarate <=> 4-Methyl-2-oxopentanoate + L-Glutamate (R01090, EC 2.6.1.42). Catalysed by branched-chain amino acid aminotransferase: ilvE (BM43_7069), ilvE (BM43_7247).
2) 4-Methyl-2-oxopentanoate + Enzyme N6-(lipoyl)lysine => [Dihydrolipoyllysine-residue (2-methylpropanoyl)transferase] S-(3-methylbutanoyl)dihydrolipoyllysine. 4-Methyl-2-oxopentanoate + Thiamin diphosphate <=> 3-Methyl-1-hydroxybutyl-ThPP + CO2 (R07601, EC 1.2.4.4). Catalysed by 2-oxoisovalerate dehydrogenase E1 component subunit alpha: bkdA1 (BM43_7059); 2-oxoisovalerate dehydrogenase E1 component subunit beta: bkdA2 (BM43_7060). Then: 3-Methyl-1-hydroxybutyl-ThPP + Enzyme N6-(lipoyl)lysine <=> [Dihydrolipoyllysine-residue (2-methylpropanoyl)transferase] S-(3-methylbutanoyl)dihydrolipoyllysine + Thiamin diphosphate (R07602, EC 1.2.4.4). Catalysed by 2-oxoisovalerate dehydrogenase E1 component subunit alpha: bkdA1; 2-oxoisovalerate dehydrogenase E1 component subunit beta: bkdA2.
3) [Dihydrolipoyllysine-residue (2-methylpropanoyl)transferase] S-(3-methylbutanoyl)dihydrolipoyllysine => 3-Methylbutanoyl-CoA + Enzyme N6-(dihydrolipoyl)lysine. 3-Methylbutanoyl-CoA + Enzyme N6-(dihydrolipoyl)lysine <=> CoA + [Dihydrolipoyllysine-residue (2-methylpropanoyl)transferase] S-(3-methylbutanoyl)dihydrolipoyllysine (R04097, EC 2.3.1.168). Catalysed by 2-oxoisovalerate dehydrogenase E2 component (dihydrolipoyl transacylase): bkdB (BM43_7061).
4) Enzyme N6-(dihydrolipoyl)lysine => Enzyme N6-(lipoyl)lysine. Enzyme N6-(dihydrolipoyl)lysine + NAD+ <=> Enzyme N6-(lipoyl)lysine + NADH + H+ (R07618, EC 1.8.1.4). Catalysed by dihydrolipoyl dehydrogenase: lpdV (BM43_7062), lpdA (BM43_257), lpdA (BM43_3098).
5) From the product of step 3: 3-Methylbutanoyl-CoA => 3-Methylcrotonyl-CoA. 3-Methylbutanoyl-CoA + FAD <=> 3-Methylcrotonyl-CoA + FADH2 (R04095, EC 1.3.8.4, 1.3.8.7). Catalysed by acyl-CoA dehydrogenase: BM43_365, BM43_2916, BM43_5706, BM43_78, BM43_5880; isovaleryl-CoA dehydrogenase: BM43_5217.
6) 3-Methylcrotonyl-CoA => 3-Methylglutaconyl-CoA. ATP + 3-Methylcrotonyl-CoA + HCO3- <=> ADP + Orthophosphate + 3-Methylglutaconyl-CoA (R04138, EC 6.4.1.4). Catalysed by 3-methylcrotonyl-CoA carboxylase alpha subunit: BM43_5220; 3-methylcrotonyl-CoA carboxylase beta subunit: BM43_5218.
7) 3-Methylglutaconyl-CoA <=> (S)-3-Hydroxy-3-methylglutaryl-CoA. (S)-3-Hydroxy-3-methylglutaryl-CoA <=> 3-Methylglutaconyl-CoA + H2O (R02085, EC 4.2.1.18). Catalysed by methylglutaconyl-CoA hydratase: BM43_5219.
8) (S)-3-Hydroxy-3-methylglutaryl-CoA => Acetoacetate. (S)-3-Hydroxy-3-methylglutaryl-CoA <=> Acetyl-CoA + Acetoacetate (R01360, EC 4.1.3.4). Catalysed by hydroxymethylglutaryl-CoA lyase: BM43_1160, BM43_1187, BM43_2586, BM43_4765.

Further reactions:
3-Methyl-2-oxobutanoic acid + Thiamin diphosphate => 2-Methyl-1-hydroxypropyl-ThPP. 3-Methyl-2-oxobutanoic acid + Thiamin diphosphate <=> 2-Methyl-1-hydroxypropyl-ThPP + CO2 (R07599, EC 1.2.4.4). Catalysed by 2-oxoisovalerate dehydrogenase E1 component subunit alpha: bkdA1; 2-oxoisovalerate dehydrogenase E1 component subunit beta: bkdA2.
2-Methyl-1-hydroxypropyl-ThPP + Enzyme N6-(lipoyl)lysine <=> [Dihydrolipoyllysine-residue (2-methylpropanoyl)transferase] S-(2-methylpropanoyl)dihydrolipoyllysine + Thiamin diphosphate (R07600, EC 1.2.4.4). Catalysed by 2-oxoisovalerate dehydrogenase E1 component subunit alpha: bkdA1; 2-oxoisovalerate dehydrogenase E1 component subunit beta: bkdA2.
(S)-3-Methyl-2-oxopentanoic acid + Thiamin diphosphate => 2-Methyl-1-hydroxybutyl-ThPP. (S)-3-Methyl-2-oxopentanoic acid + Thiamin diphosphate <=> 2-Methyl-1-hydroxybutyl-ThPP + CO2 (R07603, EC 1.2.4.4). Catalysed by 2-oxoisovalerate dehydrogenase E1 component subunit alpha: bkdA1; 2-oxoisovalerate dehydrogenase E1 component subunit beta: bkdA2.
Enzyme N6-(lipoyl)lysine + 2-Methyl-1-hydroxybutyl-ThPP => [Dihydrolipoyllysine-residue (2-methylpropanoyl)transferase] S-(2-methylbutanoyl)dihydrolipoyllysine + Thiamin diphosphate. 2-Methyl-1-hydroxybutyl-ThPP + Enzyme N6-(lipoyl)lysine <=> [Dihydrolipoyllysine-residue (2-methylpropanoyl)transferase] S-(2-methylbutanoyl)dihydrolipoyllysine + Thiamin diphosphate (R07604, EC 1.2.4.4). Catalysed by 2-oxoisovalerate dehydrogenase E1 component subunit alpha: bkdA1; 2-oxoisovalerate dehydrogenase E1 component subunit beta: bkdA2.
[Dihydrolipoyllysine-residue (2-methylpropanoyl)transferase] S-(2-methylbutanoyl)dihydrolipoyllysine => (S)-2-Methylbutanoyl-CoA + Enzyme N6-(dihydrolipoyl)lysine. (S)-2-Methylbutanoyl-CoA + Enzyme N6-(dihydrolipoyl)lysine <=> CoA + [Dihydrolipoyllysine-residue (2-methylpropanoyl)transferase] S-(2-methylbutanoyl)dihydrolipoyllysine (R03174, EC 2.3.1.168). Catalysed by 2-oxoisovalerate dehydrogenase E2 component (dihydrolipoyl transacylase): bkdB.
(S)-2-Methylbutanoyl-CoA => 2-Methylbut-2-enoyl-CoA. (S)-2-Methylbutanoyl-CoA + Acceptor <=> 2-Methylbut-2-enoyl-CoA + Reduced acceptor (R03172, EC 1.3.8.7). Catalysed by acyl-CoA dehydrogenase: BM43_365, BM43_2916, BM43_5706, BM43_78, BM43_5880.
2-Methylbut-2-enoyl-CoA => (2S,3S)-3-Hydroxy-2-methylbutanoyl-CoA. (2S,3S)-3-Hydroxy-2-methylbutanoyl-CoA <=> 2-Methylbut-2-enoyl-CoA + H2O (R04204, EC 4.2.1.17). Catalysed by enoyl-CoA hydratase: BM43_1871, BM43_5782.
2-Methylacetoacetyl-CoA => Propanoyl-CoA + Acetyl-CoA. Propanoyl-CoA + Acetyl-CoA <=> CoA + 2-Methylacetoacetyl-CoA (R00927, EC 2.3.1.16). Catalysed by acetyl-CoA acyltransferase: BM43_921.
Acetyl-CoA <=> Acetoacetyl-CoA. 2 Acetyl-CoA <=> CoA + Acetoacetyl-CoA (R00238, EC 2.3.1.16, 2.3.1.9). Catalysed by acetyl-CoA C-acetyltransferase: BM43_3585, thlA (BM43_1210), BM43_1139, BM43_3349, BM43_3578, BM43_3690; acetyl-CoA acyltransferase: BM43_921.
[Dihydrolipoyllysine-residue (2-methylpropanoyl)transferase] S-(2-methylpropanoyl)dihydrolipoyllysine => 2-Methylpropanoyl-CoA + Enzyme N6-(dihydrolipoyl)lysine. 2-Methylpropanoyl-CoA + Enzyme N6-(dihydrolipoyl)lysine <=> CoA + [Dihydrolipoyllysine-residue (2-methylpropanoyl)transferase] S-(2-methylpropanoyl)dihydrolipoyllysine (R02662, EC 2.3.1.168). Catalysed by 2-oxoisovalerate dehydrogenase E2 component (dihydrolipoyl transacylase): bkdB.
2-Methylpropanoyl-CoA => 2-Methylprop-2-enoyl-CoA. 2-Methylpropanoyl-CoA + Acceptor <=> 2-Methylprop-2-enoyl-CoA + Reduced acceptor (R02661, EC 1.3.8.7). Catalysed by acyl-CoA dehydrogenase: BM43_365, BM43_2916, BM43_5706, BM43_78, BM43_5880.
2-Methylprop-2-enoyl-CoA => (S)-3-Hydroxyisobutyryl-CoA. 2-Methylprop-2-enoyl-CoA + H2O <=> (S)-3-Hydroxyisobutyryl-CoA (R04224, EC 4.2.1.17). Catalysed by enoyl-CoA hydratase: BM43_1871, BM43_5782.
(S)-3-Hydroxyisobutyrate <=> (S)-Methylmalonate semialdehyde. (S)-3-Hydroxyisobutyrate + NAD+ <=> (S)-Methylmalonate semialdehyde + NADH + H+ (R05066, EC 1.1.1.31). Catalysed by 3-hydroxyisobutyrate dehydrogenase: mmsB (BM43_2726), mmsB (BM43_4510), BM43_7078, BM43_2714, BM43_6265.
(S)-Methylmalonate semialdehyde => Methylmalonate. (S)-Methylmalonate semialdehyde + NAD+ + H2O <=> Methylmalonate + NADH + H+ (R03869, EC 1.2.1.3). Catalysed by aldehyde dehydrogenase (NAD+): BM43_2944, BM43_4017, BM43_4646, BM43_614, BM43_4438, BM43_6264.
3-Methylcrotonyl-CoA <=> 3-Hydroxyisovaleryl-CoA. 3-Hydroxyisovaleryl-CoA <=> 3-Methylcrotonyl-CoA + H2O (R04137, EC 4.2.1.17). Catalysed by enoyl-CoA hydratase: BM43_1871, BM43_5782.
Acetoacetate <=> Acetoacetyl-CoA. Succinyl-CoA + Acetoacetate <=> Succinate + Acetoacetyl-CoA (R00410, EC 2.8.3.5). Catalysed by 3-oxoacid CoA-transferase subunit A: BM43_3003; 3-oxoacid CoA-transferase subunit B: BM43_3004.
L-Valine <=> 3-Methyl-2-oxobutanoic acid. L-Valine + 2-Oxoglutarate <=> 3-Methyl-2-oxobutanoic acid + L-Glutamate (R01214, EC 2.6.1.42). Catalysed by branched-chain amino acid aminotransferase: ilvE.
2-Methyl-3-oxopropanoate => Propanoyl-CoA. 2-Methyl-3-oxopropanoate + CoA + NAD+ <=> Propanoyl-CoA + CO2 + NADH + H+ (R00922, EC 1.2.1.27). Catalysed by malonate-semialdehyde dehydrogenase (acetylating) / methylmalonate-semialdehyde dehydrogenase: mmsA (BM43_2725), mmsA (BM43_4509), mmsA (BM43_2583).
L-Isoleucine <=> (S)-3-Methyl-2-oxopentanoic acid. L-Isoleucine + 2-Oxoglutarate <=> (S)-3-Methyl-2-oxopentanoic acid + L-Glutamate (R02199, EC 2.6.1.42). Catalysed by branched-chain amino acid aminotransferase: ilvE.
L-3-Aminoisobutanoate <=> (S)-Methylmalonate semialdehyde. L-Alanine + (S)-Methylmalonate semialdehyde <=> Pyruvate + L-3-Aminoisobutanoate (R04187, EC 2.6.1.18). Catalysed by beta-alanine--pyruvate transaminase: BM43_5027.

Modules complete in this genome:
Leucine degradation, leucine => acetoacetate + acetyl-CoA (M00036)
